One subsystem of panAsp_v2 (panAsp-GEM), a genome-scale metabolic model of Aspergillus oryzae: 7 reactions and 4 genes.

1. NAD-dependent aldehyde dehydrogenase, EC 1.2.1.3
   4-aminobutanal + NAD(+) -> gamma-aminobutyrate + NADH  (cytoplasm)

2. NAD-dependent aldehyde dehydrogenase, EC 1.2.1.3
   4-aminobutanal + NAD(+) -> gamma-aminobutyrate + NADH  (mitochondrion)
   Genes: AO090009000417

3. NAD-dependent aldehyde dehydrogenase, EC 1.2.1.3
   NAD(+) + (S)-lactaldehyde <-> (S)-lactate + NADH  (cytoplasm)

4. NAD-dependent aldehyde dehydrogenase, EC 1.2.1.3
   (S)-lactaldehyde + NAD(+) <-> (S)-lactate + NADH  (mitochondrion)
   Genes: AO090009000417

5. Dihydropyrimidine dehydrogenase (NADP), EC 1.3.1.2
   NADPH + uracil -> 5,6-dihydrouracil + NADP(+)  (cytoplasm)

6. Dihydropyrimidinase, EC 3.5.2.2
   5,6-dihydrouracil + H2O -> N-carbamoyl-?-alanine  (cytoplasm)
   Genes: AO090026000066;AO090026000068;AO090026000067 or AO090009000580;AO090009000581

7. Beta-alanine synthase, EC 3.5.1.6
   N-carbamoyl-?-alanine -> beta-alanine + CO2 + NH3  (cytoplasm)
   Genes: AO090003000384

Subsystem: Beta-alanine metabolism